A KEGG organism pathway
Organism: Serratia odorifera (Prokaryotes > Bacteria > Enterobacteria > Serratia)
Projected from a reference pathway through KEGG orthologs, so not all of it need apply to this organism.

## Reactions
- L-Aspartate => 4-Phospho-L-aspartate. ATP + L-Aspartate <=> ADP + 4-Phospho-L-aspartate (R00480, EC 2.7.2.4). Catalysed by aspartate kinase: lysC (NCTC11214_02127); bifunctional aspartokinase / homoserine dehydrogenase 1: thrA_1 (NCTC11214_00849); bifunctional aspartokinase / homoserine dehydrogenase 2: metL (NCTC11214_01520).
- Sulfate => Adenylyl sulfate. ATP + Sulfate <=> Diphosphate + Adenylyl sulfate (R00529, EC 2.7.7.4). Catalysed by sulfate adenylyltransferase subunit 1: cysN (NCTC11214_00681); sulfate adenylyltransferase subunit 2: cysD (NCTC11214_00682).
- Pyruvate + L-Aspartate 4-semialdehyde => (2S,4S)-4-Hydroxy-2,3,4,5-tetrahydrodipicolinate. L-Aspartate 4-semialdehyde + Pyruvate <=> (2S,4S)-4-Hydroxy-2,3,4,5-tetrahydrodipicolinate + H2O (R10147, EC 4.3.3.7). Catalysed by 4-hydroxy-tetrahydrodipicolinate synthase: dapA_1 (NCTC11214_03155), dapA_2 (NCTC11214_03601), dapA_3 (NCTC11214_04596).
- (2S,4S)-4-Hydroxy-2,3,4,5-tetrahydrodipicolinate => 2,3,4,5-Tetrahydrodipicolinate. 2,3,4,5-Tetrahydrodipicolinate + NAD+ + H2O <=> (2S,4S)-4-Hydroxy-2,3,4,5-tetrahydrodipicolinate + NADH + H+ (R04198, EC 1.17.1.8). Catalysed by 4-hydroxy-tetrahydrodipicolinate reductase: dapB (NCTC11214_00825).
- (2S,4S)-4-Hydroxy-2,3,4,5-tetrahydrodipicolinate => 2,3,4,5-Tetrahydrodipicolinate. 2,3,4,5-Tetrahydrodipicolinate + NADP+ + H2O <=> (2S,4S)-4-Hydroxy-2,3,4,5-tetrahydrodipicolinate + NADPH + H+ (R04199, EC 1.17.1.8). Catalysed by 4-hydroxy-tetrahydrodipicolinate reductase: dapB.

## Other genes on the map
- asd_1 (NCTC11214_01410): Aspartate-semialdehyde dehydrogenase [K00133; EC 1.2.1.11]

Name of this pathway: Monobactam biosynthesis - Serratia odorifera
KEGG pathway sof00261
Class: Metabolism > Biosynthesis of other secondary metabolites
